Lipid IV(A) biosynthesis in Hymenobacter crusticola

Class: Glycolipid biosynthesis. Proteins placed by automatic annotation (unreviewed entries).

Sub-pathway: lipid IV(A) from (3R)-3-hydroxytetradecanoyl-[acyl-carrier-protein] and UDP-N-acetyl-alpha-D-glucosamine
Step 2 of 6: UDP-3-O-acyl-N-acetylglucosamine deacetylase (EC 3.5.1.108); 3-hydroxyacyl-[acyl-carrier-protein] dehydratase (EC 4.2.1.59). Genes: fabZ (BXP70_16030, A0A243WB67)
  a UDP-3-O-[(3R)-3-hydroxyacyl]-N-acetyl-alpha-D-glucosamine + H2O = a UDP-3-O-[(3R)-3-hydroxyacyl]-alpha-D-glucosamine + acetate [RHEA:67816]
  a (3R)-hydroxyacyl-[ACP] = a (2E)-enoyl-[ACP] + H2O [RHEA:13097]
Step 6 of 6: tetraacyldisaccharide 4'-kinase (EC 2.7.1.130). Genes: lpxK (BXP70_20580, A0A243W8Q6)
  a lipid A disaccharide + ATP = a lipid IVA + ADP + H(+) [RHEA:67840]
